Glutamine biosynthesis in Candidatus Sulfidibacterium hydrothermale

Genome GCF_020149915.1 (Bacteroidota); 5 of 6 orthologous groups present.

- GdhA, Glutamate dehydrogenase (COG0334; EC 1.4.1.2;EC 1.4.1.4): LA303_RS04135 (WP_240526675.1, 448 aa), LA303_RS06185 (WP_240527050.1, 445 aa)
  L-glutamate + NAD(+) + H2O = 2-oxoglutarate + NH4(+) + NADH + H(+); L-glutamate + NADP(+) + H2O = 2-oxoglutarate + NH4(+) + NADPH + H(+)
- GltB1, Glutamate synthase domain 1 (COG0067; EC 1.4.1.13): LA303_RS00135 (WP_240525916.1, 1505 aa)
  2 L-glutamate + NADP(+) = L-glutamine + 2-oxoglutarate + NADPH + H(+)
- GltB2, Glutamate synthase domain 2 (COG0069; EC 1.4.1.13): LA303_RS00135 (WP_240525916.1, 1505 aa)
  2 L-glutamate + NADP(+) = L-glutamine + 2-oxoglutarate + NADPH + H(+)
- GltB3, Glutamate synthase domain 3 (COG0070; EC 1.4.1.13): LA303_RS00135 (WP_240525916.1, 1505 aa)
  2 L-glutamate + NADP(+) = L-glutamine + 2-oxoglutarate + NADPH + H(+)
- GltD, NADPH-dependent glutamate synthase small chain (COG0493; EC 1.4.1.13): LA303_RS00130 (WP_240525915.1, 475 aa), LA303_RS00175 (WP_240525924.1, 1099 aa), LA303_RS01725 (WP_240526215.1, 596 aa), LA303_RS05515 (WP_240526923.1, 495 aa)
  2 L-glutamate + NADP(+) = L-glutamine + 2-oxoglutarate + NADPH + H(+)
Not found in this genome: GlnA (COG0174)
